A KEGG organism pathway
Organism: Caulobacter henricii (Prokaryotes > Bacteria > Alphaproteobacteria > Caulobacter)
The steps and any description are KEGG's general ones. This genome's genes are matched to them by orthology.

Reaction sequence 1
(1) D-Glucose 1-phosphate => dTDP-glucose. dTTP + D-Glucose 1-phosphate <=> Diphosphate + dTDP-glucose (R02328, EC 2.7.7.24). Catalysed by glucose-1-phosphate thymidylyltransferase: AQ619_17335.
(2) dTDP-glucose => dTDP-4-oxo-6-deoxy-D-glucose. dTDP-glucose <=> dTDP-4-oxo-6-deoxy-D-glucose + H2O (R06513, EC 4.2.1.46). Catalysed by dTDP-glucose 4,6-dehydratase: AQ619_17325.
(3) dTDP-4-oxo-6-deoxy-D-glucose <=> dTDP-4-dehydro-beta-L-rhamnose (R06514, EC 5.1.3.13). Catalysed by dTDP-4-dehydrorhamnose 3,5-epimerase: AQ619_17305, AQ619_12230.
(4) dTDP-4-dehydro-beta-L-rhamnose => dTDP-L-rhamnose. dTDP-L-rhamnose + NADP+ <=> dTDP-4-dehydro-beta-L-rhamnose + NADPH + H+ (R02777, EC 1.1.1.133). Catalysed by dTDP-4-dehydrorhamnose reductase: AQ619_17330, AQ619_17380.

Further reactions
- D-Glucose 1-phosphate <=> D-Glucose 6-phosphate (R08639, EC 5.4.2.2). Catalysed by phosphoglucomutase: AQ619_16725; phosphomannomutase / phosphoglucomutase: AQ619_11050.
- 1D-myo-Inositol 3-phosphate => myo-Inositol. 1D-myo-Inositol 3-phosphate + H2O <=> myo-Inositol + Orthophosphate (R01187, EC 3.1.3.25). Catalysed by myo-inositol-1(or 4)-monophosphatase: AQ619_15245, AQ619_15785.
- D-Glucose => D-Glucose 6-phosphate. ATP + D-Glucose <=> ADP + D-Glucose 6-phosphate (R00299, EC 2.7.1.2). Catalysed by glucokinase: AQ619_11580.

The pathway described above: Streptomycin biosynthesis - Caulobacter henricii
KEGG pathway chq00521
Class: Metabolism > Biosynthesis of other secondary metabolites

Modules complete in this genome
- dTDP-L-Rha biosynthesis, Glc-1P => dTDP-L-Rha (M00793)
